A KEGG organism pathway
Organism: Eubacterium limosum (Prokaryotes > Bacteria > Clostridia > Eubacterium)
The steps and any description are KEGG's general ones. This genome's genes are matched to them by orthology.

Reaction sequence 1
(1) Chorismate => Anthranilate. Chorismate + Ammonia <=> Anthranilate + Pyruvate + H2O (R00985, EC 4.1.3.27). Catalysed by anthranilate synthase component I: B2M23_15445; anthranilate synthase component II: B2M23_15450. Alternatively: Chorismate + L-Glutamine <=> Anthranilate + Pyruvate + L-Glutamate (R00986, EC 4.1.3.27). Catalysed by anthranilate synthase component I: B2M23_15445; anthranilate synthase component II: B2M23_15450.
(2) Anthranilate <=> N-(5-Phospho-D-ribosyl)anthranilate. N-(5-Phospho-D-ribosyl)anthranilate + Diphosphate <=> Anthranilate + 5-Phospho-alpha-D-ribose 1-diphosphate (R01073, EC 2.4.2.18). Catalysed by anthranilate phosphoribosyltransferase: B2M23_15325, B2M23_15455.
(3) N-(5-Phospho-D-ribosyl)anthranilate <=> 1-(2-Carboxyphenylamino)-1-deoxy-D-ribulose 5-phosphate (R03509, EC 5.3.1.24). Catalysed by phosphoribosylanthranilate isomerase: B2M23_15465.
(4) 1-(2-Carboxyphenylamino)-1-deoxy-D-ribulose 5-phosphate <=> Indoleglycerol phosphate. 1-(2-Carboxyphenylamino)-1-deoxy-D-ribulose 5-phosphate <=> Indoleglycerol phosphate + CO2 + H2O (R03508, EC 4.1.1.48). Catalysed by indole-3-glycerol phosphate synthase: B2M23_15460.
(5) Indoleglycerol phosphate <=> L-Tryptophan. L-Serine + Indoleglycerol phosphate <=> L-Tryptophan + D-Glyceraldehyde 3-phosphate + H2O (R02722, EC 4.2.1.20). Catalysed by tryptophan synthase alpha chain: B2M23_15475; tryptophan synthase beta chain: B2M23_15470; tryptophan synthase beta chain: B2M23_09345.

Reaction sequence 2 (genes listed for only part of it)
(1) Phosphoenolpyruvate + D-Erythrose 4-phosphate => 2-Dehydro-3-deoxy-D-arabino-heptonate 7-phosphate. Phosphoenolpyruvate + D-Erythrose 4-phosphate + H2O <=> 2-Dehydro-3-deoxy-D-arabino-heptonate 7-phosphate + Orthophosphate (R01826, EC 2.5.1.54). Catalysed by 3-deoxy-7-phosphoheptulonate synthase: B2M23_00980, B2M23_03865.
(2) 2-Dehydro-3-deoxy-D-arabino-heptonate 7-phosphate => 3-Dehydroquinate. 2-Dehydro-3-deoxy-D-arabino-heptonate 7-phosphate <=> 3-Dehydroquinate + Orthophosphate (R03083, EC 4.2.3.4). Catalysed by 3-dehydroquinate synthase: B2M23_00320.
(3) 3-Dehydroquinate <=> 3-Dehydroshikimate. 3-Dehydroquinate <=> 3-Dehydroshikimate + H2O (R03084, EC 4.2.1.10). Catalysed by 3-dehydroquinate dehydratase I: B2M23_00570.
(4) 3-Dehydroshikimate <=> Shikimate. Reaction R02413. No gene is listed for this step.
(5) Shikimate => Shikimate 3-phosphate. ATP + Shikimate <=> ADP + Shikimate 3-phosphate (R02412, EC 2.7.1.71). Catalysed by shikimate kinase: B2M23_00565.
(6) Shikimate 3-phosphate <=> 5-O-(1-Carboxyvinyl)-3-phosphoshikimate. Phosphoenolpyruvate + Shikimate 3-phosphate <=> Orthophosphate + 5-O-(1-Carboxyvinyl)-3-phosphoshikimate (R03460, EC 2.5.1.19). Catalysed by 3-phosphoshikimate 1-carboxyvinyltransferase: B2M23_00315.
(7) 5-O-(1-Carboxyvinyl)-3-phosphoshikimate => Chorismate. 5-O-(1-Carboxyvinyl)-3-phosphoshikimate <=> Chorismate + Orthophosphate (R01714, EC 4.2.3.5). Catalysed by chorismate synthase: B2M23_00310.

Reaction sequence 3
(1) Chorismate <=> Prephenate (R01715, EC 5.4.99.5). Catalysed by chorismate mutase: B2M23_00305; chorismate mutase: B2M23_13920; chorismate mutase / prephenate dehydratase: B2M23_00985.
(2) Prephenate => Phenylpyruvate. Prephenate <=> Phenylpyruvate + H2O + CO2 (R01373, EC 4.2.1.51). Catalysed by chorismate mutase / prephenate dehydratase: B2M23_00985.
(3) Phenylpyruvate <=> L-Phenylalanine. L-Phenylalanine + 2-Oxoglutarate <=> Phenylpyruvate + L-Glutamate (R00694, EC 2.6.1.1, 2.6.1.9). Catalysed by aspartate aminotransferase: B2M23_04070, B2M23_13655; histidinol-phosphate aminotransferase: B2M23_04785.

Reaction sequence 4
(1) Chorismate <=> Prephenate. Reaction R01715 (B2M23_00305, B2M23_13920, B2M23_00985), as in step 1 of reaction sequence 3.
(2) Prephenate <=> 3-(4-Hydroxyphenyl)pyruvate. Prephenate + NAD+ <=> 3-(4-Hydroxyphenyl)pyruvate + CO2 + NADH + H+ (R01728, EC 1.3.1.12). Catalysed by prephenate dehydrogenase: B2M23_03870.
(3) 3-(4-Hydroxyphenyl)pyruvate <=> L-Tyrosine. L-Tyrosine + 2-Oxoglutarate <=> 3-(4-Hydroxyphenyl)pyruvate + L-Glutamate (R00734, EC 2.6.1.1, 2.6.1.9). Catalysed by aspartate aminotransferase: B2M23_04070, B2M23_13655; histidinol-phosphate aminotransferase: B2M23_04785.

Further reactions
L-Arogenate => L-Phenylalanine. L-Arogenate <=> L-Phenylalanine + H2O + CO2 (R00691, EC 4.2.1.51). Catalysed by chorismate mutase / prephenate dehydratase: B2M23_00985.
Indoleglycerol phosphate <=> Indole. Indoleglycerol phosphate <=> Indole + D-Glyceraldehyde 3-phosphate (R02340, EC 4.2.1.20). Catalysed by tryptophan synthase alpha chain: B2M23_15475; tryptophan synthase beta chain: B2M23_15470; tryptophan synthase beta chain: B2M23_09345.
Indole => L-Tryptophan. L-Serine + Indole <=> L-Tryptophan + H2O (R00674, EC 4.2.1.20). Catalysed by tryptophan synthase alpha chain: B2M23_15475; tryptophan synthase beta chain: B2M23_15470; tryptophan synthase beta chain: B2M23_09345.

The pathway described above: Phenylalanine, tyrosine and tryptophan biosynthesis - Eubacterium limosum
KEGG pathway elim00400
Class: Metabolism > Amino acid metabolism

Modules complete in this genome
Tryptophan biosynthesis, chorismate => tryptophan (M00023)
